A KEGG organism pathway
Organism: Breznakiella homolactica (Prokaryotes > Bacteria > Spirochaetota > Breznakiella)
Derived from the reference map by orthology, which does not show that the pathway is active here.

Interactions and regulation (reference wiring, genes placed by orthology)
  JFL75_07770 [cheA]/JFL75_09200 [cheA]/JFL75_09925 [cheA] activates JFL75_07665 [cheY]/JFL75_09210 [cheY]/JFL75_09915 [cheY] and JFL75_02915 [cheB] by phosphorylation.
  JFL75_02915 [cheB] activates and inhibits JFL75_12805 [mcp] group (JFL75_12805 [mcp], JFL75_12835 [mcp], JFL75_13855 [mcp], JFL75_16545 [mcp], JFL75_17730 [mcp], JFL75_17885 [mcp], JFL75_17975 [mcp], JFL75_18430 [mcp], JFL75_18995 [mcp], JFL75_19420 [mcp], JFL75_20165 [mcp], JFL75_01640 [mcp], JFL75_02725 [mcp], JFL75_02950 [mcp], JFL75_02955 [mcp], JFL75_02960 [mcp], JFL75_03605 [mcp], JFL75_08545 [mcp], JFL75_10015 [mcp], JFL75_10455 [mcp], JFL75_10675 [mcp]) by demethylation.
  JFL75_12805 [mcp] group activates the complex of JFL75_16705 [cheW] + JFL75_07770 [cheA]/JFL75_09200 [cheA]/JFL75_09925 [cheA].
  JFL75_07665 [cheY]/JFL75_09210 [cheY]/JFL75_09915 [cheY] acts indirectly on the complex of fliN + fliM + fliG/JFL75_06165 [fliG].
  The complex of fliN + fliM + fliG/JFL75_06165 [fliG] acts indirectly on the complex of JFL75_15115 [motA]/JFL75_01390 [motA] + motB.
  JFL75_02910 [cheR] activates and inhibits JFL75_12805 [mcp] group by methylation.
  JFL75_07780 [cheX]/JFL75_09205 [cheX]/JFL75_09920 [cheX] inhibits JFL75_07665 [cheY]/JFL75_09210 [cheY]/JFL75_09915 [cheY] by dephosphorylation.
  fliN inhibits JFL75_07665 [cheY]/JFL75_09210 [cheY]/JFL75_09915 [cheY] by dephosphorylation.
  D-Ribose activates JFL75_18970 [rbsB] group (JFL75_18970 [rbsB], JFL75_19505 [rbsB], JFL75_00535 [rbsB], JFL75_04290 [rbsB], JFL75_06635 [rbsB]).
  D-Galactose activates JFL75_18320 [mglB].

Genes
  JFL75_12805: HAMP domain-containing protein [K03406]
  JFL75_12835: HAMP domain-containing protein [K03406]
  JFL75_13855: hypothetical protein [K03406]
  JFL75_16545: HAMP domain-containing protein [K03406]
  JFL75_17730: methyl-accepting chemotaxis protein [K03406]
  JFL75_17885: HAMP domain-containing protein [K03406]
  JFL75_17975: methyl-accepting chemotaxis protein [K03406]
  JFL75_18430: HAMP domain-containing protein [K03406]
  JFL75_18995: methyl-accepting chemotaxis protein [K03406]
  JFL75_19420: methyl-accepting chemotaxis protein [K03406]
  JFL75_20165: methyl-accepting chemotaxis protein [K03406]
  JFL75_01640: HAMP domain-containing protein [K03406]
  JFL75_02725: methyl-accepting chemotaxis protein [K03406]
  JFL75_02950: methyl-accepting chemotaxis protein [K03406]
  JFL75_02955: methyl-accepting chemotaxis protein [K03406]
  JFL75_02960: methyl-accepting chemotaxis protein [K03406]
  JFL75_03605: HAMP domain-containing protein [K03406]
  JFL75_08545: HAMP domain-containing protein [K03406]
  JFL75_10015: methyl-accepting chemotaxis protein [K03406]
  JFL75_10455: methyl-accepting chemotaxis protein [K03406]
  JFL75_10675: methyl-accepting chemotaxis protein [K03406]
  JFL75_18970: substrate-binding domain-containing protein [K10439]
  JFL75_19505: sugar ABC transporter substrate-binding protein [K10439]
  JFL75_00535: sugar ABC transporter substrate-binding protein [K10439]
  JFL75_04290: substrate-binding domain-containing protein [K10439]
  JFL75_06635: substrate-binding domain-containing protein [K10439]
  JFL75_18320: substrate-binding domain-containing protein [K10540]
  JFL75_07770: chemotaxis protein CheA [K03407; EC 2.7.13.3]
  JFL75_09200: hypothetical protein [K03407; EC 2.7.13.3]
  JFL75_09925: Hpt domain-containing protein [K03407; EC 2.7.13.3]
  JFL75_16705: chemotaxis protein CheW [K03408]
  JFL75_07665: response regulator [K03413]
  JFL75_09210: response regulator [K03413]
  JFL75_09915: response regulator [K03413]
  JFL75_07780: chemotaxis protein CheX [K03409]
  JFL75_09205: chemotaxis protein CheX [K03409]
  JFL75_09920: chemotaxis protein CheX [K03409]
  JFL75_02915: chemotaxis response regulator protein-glutamate methylesterase [K03412; EC 3.1.1.61, 3.5.1.44]
  JFL75_02910: protein-glutamate O-methyltransferase CheR [K00575; EC 2.1.1.80]
  JFL75_06165: flagellar motor switch protein FliG [K02410]
  fliG (JFL75_10615): flagellar motor switch protein FliG [K02410]
  fliM (JFL75_15100): flagellar motor switch protein FliM [K02416]
  fliM (JFL75_17635): flagellar motor switch protein FliM [K02416]
  fliN (JFL75_15095): flagellar motor switch protein FliN [K02417]
  JFL75_15115: motility protein A [K02556]
  JFL75_01390: hypothetical protein [K02556]
  motB (JFL75_15110): flagellar motor protein MotB [K02557]

The pathway described above: Bacterial chemotaxis - Breznakiella homolactica
KEGG pathway bhc02030
Class: Cellular Processes > Cell motility
